Pathway: ErbB signaling pathway - Harpia harpyja (harpy eagle)
KEGG pathway hhar04012
Organism: Harpia harpyja (harpy eagle) (Eukaryotes > Animals > Birds > Accipitriformes)
Genes are placed on KEGG's reference pathway by orthology. The organism may not use every step.
Only part of this genome's gene assignments is listed here.
Class: Environmental Information Processing > Signal transduction

Interactions and regulation (reference wiring, genes placed by orthology)
  Key: -> activation, -| inhibition, => induced expression, =| repressed expression, --- binding, -+- dissociation, ..> indirect effect, -/- lost interaction, ... state change.
  EGF -> EGFR
  EGFR -> PLCG1/PLCG2/128142129 [PLCG1]; 128140988 [STAT5B]; CRKL/CRK; SHC1 group (SHC1, SHC2, SHC3, SHC4) (phosphorylation)
  EGFR -> SRC; GRB2
  PLCG1/PLCG2/128142129 [PLCG1] is linked to CAMK2G group (CAMK2G, CAMK2B, CAMK2D, CAMK2A) via D-myo-Inositol 1,4,5-trisphosphate
  PLCG1/PLCG2/128142129 [PLCG1] is linked to PRKCA/PRKCB via Diacylglycerol
  SRC -> PTK2 (phosphorylation)
  CRKL/CRK -> ABL1/ABL2
  SHC1 group -> GRB2
  GRB2 -> SOS1/SOS2
  SOS1/SOS2 -> HRAS/KRAS/NRAS
  HRAS/KRAS/NRAS -> BRAF/RAF1
  BRAF/RAF1 -> MAP2K1/MAP2K2 (phosphorylation)
  MAP2K1/MAP2K2 -> MAPK1 (phosphorylation)
  MAPK1 -> MYC (phosphorylation)
  GRB2 -> GAB1
  GAB1 -> PIK3CD group (PIK3CD, PIK3CB, PIK3CA, PIK3R1, PIK3R2, PIK3R3)
  PIK3CD group is linked to AKT2/AKT1/AKT3 via Phosphatidylinositol-3,4,5-trisphosphate
  AKT2/AKT1/AKT3 -> MTOR (phosphorylation)
  AKT2/AKT1/AKT3 -| GSK3B; CDKN1B; CDKN1A/128143270 [CDKN1A] (phosphorylation)
  MTOR -> RPS6KB1/RPS6KB2 (phosphorylation)
  MTOR -| EIF4EBP1 (phosphorylation)
  EGFR -> PLCG1/PLCG2/128142129 [PLCG1]; CBL/CBLB; 128140988 [STAT5B]; CRKL/CRK (phosphorylation)
  EGFR -> SRC; GRB2
  TGFA -> EGFR
  AREG -> EGFR
  HBEGF -> EGFR; ERBB4
  ERBB4 -> SHC1 group (phosphorylation)
  ERBB4 -> GRB2; PIK3CD group
  ERBB4 -> 128140988 [STAT5B] (phosphorylation)
  EREG -> EGFR; ERBB4
  ERBB2 -> SHC1 group (phosphorylation)
  ERBB2 -> GRB2
  PAK1 group (PAK1, PAK2, PAK3, PAK5, PAK6) ..> MAP2K4/MAP2K7
  MAP2K4/MAP2K7 -> MAPK10/MAPK8/MAPK9 (phosphorylation)
  MAPK10/MAPK8/MAPK9 -> JUN (phosphorylation)
  NRG2 -> ERBB3; ERBB4
  ERBB3 -> PIK3CD group
  the complex of ERBB3 + ERBB2 -> SHC1 group (phosphorylation)
  the complex of ERBB3 + ERBB2 -> GRB2
  NRG3 -> ERBB4
  NRG4 -> ERBB4
  the complex of ERBB4 + ERBB2 -> SHC1 group (phosphorylation)
  the complex of ERBB4 + ERBB2 -> GRB2; PIK3CD group

Genes
  PIK3CD (128144595): phosphatidylinositol-4,5-bisphosphate 3-kinase catalytic subunit alpha/beta/delta [K00922; EC 2.7.1.153]
  PIK3CB (128148977): phosphatidylinositol-4,5-bisphosphate 3-kinase catalytic subunit alpha/beta/delta [K00922; EC 2.7.1.153]
  PIK3CA (128149675): phosphatidylinositol-4,5-bisphosphate 3-kinase catalytic subunit alpha/beta/delta [K00922; EC 2.7.1.153]
  128142129: phosphatidylinositol phospholipase C, gamma-1 [K01116; EC 3.1.4.11]
  PLCG1 (128142824): phosphatidylinositol phospholipase C, gamma-1 [K01116; EC 3.1.4.11]
  PIK3R1 (128136363): phosphoinositide-3-kinase regulatory subunit alpha/beta/delta [K02649]
  PIK3R2 (128147959): phosphoinositide-3-kinase regulatory subunit alpha/beta/delta [K02649]
  PIK3R3 (128147966): phosphoinositide-3-kinase regulatory subunit alpha/beta/delta [K02649]
  PRKCA (128150793): classical protein kinase C alpha type [K02677; EC 2.7.11.13]
  HRAS (128152841): GTPase HRas [K02833]
  GSK3B (128145126): glycogen synthase kinase 3 beta [K03083; EC 2.7.11.26]
  SOS1 (128139120): son of sevenless [K03099]
  SOS2 (128140148): son of sevenless [K03099]
  EGF (128135553): epidermal growth factor [K04357]
  EGFR (128145437): epidermal growth factor receptor [K04361; EC 2.7.10.1]
  GRB2 (128151518): growth factor receptor-bound protein 2 [K04364]
  BRAF (128143546): B-Raf proto-oncogene serine/threonine-protein kinase [K04365; EC 2.7.11.1]
  RAF1 (128137910): RAF proto-oncogene serine/threonine-protein kinase [K04366; EC 2.7.11.1]
  MAP2K1 (128150730): mitogen-activated protein kinase kinase 1 [K04368; EC 2.7.12.2]
  MAP2K2 (128148593): mitogen-activated protein kinase kinase 2 [K04369; EC 2.7.12.2]
  MAPK1 (128145456): mitogen-activated protein kinase 1/3 [K04371; EC 2.7.11.24]
  MYC (128142410): Myc proto-oncogene protein [K04377]
  PAK1 (128153387): p21-activated kinase 1 [K04409; EC 2.7.11.1]
  PAK2 (128148775): p21-activated kinase 2 [K04410; EC 2.7.11.1]
  MAP2K4 (128151528): mitogen-activated protein kinase kinase 4 [K04430; EC 2.7.12.2]
  MAP2K7 (128147295): mitogen-activated protein kinase kinase 7 [K04431; EC 2.7.12.2]
  CRKL (128145761): C-crk adapter molecule crk [K04438]
  CRK (128148876): C-crk adapter molecule crk [K04438]
  MAPK10 (128134861): mitogen-activated protein kinase 8/9/10 (c-Jun N-terminal kinase) [K04440; EC 2.7.11.24]
  MAPK8 (128146954): mitogen-activated protein kinase 8/9/10 (c-Jun N-terminal kinase) [K04440; EC 2.7.11.24]
  MAPK9 (128154909): mitogen-activated protein kinase 8/9/10 (c-Jun N-terminal kinase) [K04440; EC 2.7.11.24]
  JUN (128147906): transcription factor AP-1 [K04448]
  AKT2 (128136895): RAC serine/threonine-protein kinase [K04456; EC 2.7.11.1]
  AKT1 (128140023): RAC serine/threonine-protein kinase [K04456; EC 2.7.11.1]
  AKT3 (128150354): RAC serine/threonine-protein kinase [K04456; EC 2.7.11.1]
  CAMK2G (128146965): calcium/calmodulin-dependent protein kinase (CaM kinase) II [K04515; EC 2.7.11.17]
  CAMK2B (128150274): calcium/calmodulin-dependent protein kinase (CaM kinase) II [K04515; EC 2.7.11.17]
  CAMK2D (128153827): calcium/calmodulin-dependent protein kinase (CaM kinase) II [K04515; EC 2.7.11.17]
  CAMK2A (128155107): calcium/calmodulin-dependent protein kinase (CaM kinase) II [K04515; EC 2.7.11.17]
  RPS6KB1 (128149563): ribosomal protein S6 kinase beta [K04688; EC 2.7.11.1]
  RPS6KB2 (128153002): ribosomal protein S6 kinase beta [K04688; EC 2.7.11.1]
  CBL (128141598): E3 ubiquitin-protein ligase CBL [K04707; EC 2.3.2.27]
  ERBB2 (128140931): receptor tyrosine-protein kinase erbB-2 [K05083; EC 2.7.10.1]
  ERBB3 (128152143): receptor tyrosine-protein kinase erbB-3 [K05084; EC 2.7.10.1]
  ERBB4 (128144080): receptor tyrosine-protein kinase erbB-4 [K05085; EC 2.7.10.1]
  NRG2 (128155005): neuregulin 2 [K05456]
  NRG3 (128147035): neuregulin 3 [K05457]
  NRG4 (128150907): neuregulin 4 [K05458]
  SRC (128142793): tyrosine-protein kinase Src [K05704; EC 2.7.10.2]
  PTK2 (128142059): focal adhesion kinase 1 [K05725; EC 2.7.10.2]
  PAK3 (128153869): p21-activated kinase 3 [K05733; EC 2.7.11.1]
  PAK6 (128153150): p21-activated kinase 6 [K05735; EC 2.7.11.1]
  PAK5 (128140410): p21-activated kinase 5 [K05736; EC 2.7.11.1]
  PLCG2 (128145696): phosphatidylinositol phospholipase C, gamma-2 [K05859; EC 3.1.4.11]
  SHC1 (128145995): SHC-transforming protein 1 [K06279]
  ABL1 (128154358): abelson tyrosine-protein kinase 1 [K06619; EC 2.7.10.2]
  CDKN1B (128143617): cyclin-dependent kinase inhibitor 1B [K06624]
  128143270: cyclin-dependent kinase inhibitor 1A [K06625]
  CDKN1A (128154636): cyclin-dependent kinase inhibitor 1A [K06625]
  MTOR (128143857): serine/threonine-protein kinase mTOR [K07203; EC 2.7.11.1]
  EIF4EBP1 (128150297): eukaryotic translation initiation factor 4E binding protein 1 [K07205]
  KRAS (128142627): GTPase KRas [K07827]
  NRAS (128154782): GTPase NRas [K07828]
  HBEGF (128134319): heparin-binding EGF-like growth factor [K08523]
  TGFA (128150334): transforming growth factor, alpha [K08774]
  ABL2 (128147867): abelson tyrosine-protein kinase 2 [K08887; EC 2.7.10.2]
  GAB1 (128154954): GRB2-associated-binding protein 1 [K09593]
  AREG (128152951): amphiregulin [K09782]
  EREG (128153013): epiregulin [K09784]
  128140988: signal transducer and activator of transcription 5B [K11224]
  SHC2 (128148409): SHC-transforming protein 2 [K17447]
  SHC3 (128137360): SHC-transforming protein 3 [K17448]
  SHC4 (128151192): SHC-transforming protein 4 [K17449]
  PRKCB (128134523): classical protein kinase C beta type [K19662; EC 2.7.11.13]
  CBLB (128144966): E3 ubiquitin-protein ligase CBL-B [K22517; EC 2.3.2.27]
